EMBL GEMs Salinicoccus halodurans H3B36: Fatty Acid Metabolism
Organism: Salinicoccus halodurans H3B36
5 reactions.
The model file names no subsystems; reactions are grouped by the subsystem or pathway that their identifiers have in BiGG, VMH, KEGG or MetaCyc, so a group may be only a fragment of its pathway.

reaction | equation | compartment | EC | gene rule | PMID
FAO11 | ATP + 8 CoA + 6 FAD + 7 H2O + Hexadecenoate (n-C16:1) + 7 NAD+ => 8 Acetyl-CoA + AMP + 6 FADH2 + 7 H+ + 7 NADH + Diphosphate | cytosol | - | - | -
FAO2: Fatty acid oxidation (n-C16:0) | ATP + 8 CoA + 7 FAD + 7 H2O + Hexadecanoate (n-C16:0) + 7 NAD+ => 8 Acetyl-CoA + AMP + 7 FADH2 + 7 H+ + 7 NADH + Diphosphate | cytosol | - | - | -
FAO3: Fatty acid oxidation (octadecanoate) | ATP + 9 CoA + 8 FAD + 8 H2O + 8 NAD+ + Octadecanoate (n-C18:0) => 9 Acetyl-CoA + AMP + 8 FADH2 + 8 H+ + 8 NADH + Diphosphate | cytosol | - | - | -
FAS120: Fatty acid synthase  n C120 | Decanoate (n-C10:0) + 3 H+ + Malonyl-CoA + 2 NADPH => CO2 + CoA + Dodecanoate (n-C12:0) + H2O + 2 NADP+ | cytosol | 2.3.1.85 | - | -
PLCD | H2O + Phosphatidyl 1D myo inositol => 1,2-Diacyl-sn-glycerol (dihexadecanoyl, n-C16:0) + H+ + 1D-myo-Inositol 1-phosphate | cytosol | - | - | -